fatty acid biosynthesis initiation I

Organism: Miscanthus sinensis
Source: MsinensisCyc enzyme list, placed on PMN pathways by enzyme name (computationally predicted pathway/genome database)

Identifier: PWY-4381
Synonyms: de novo fatty acid biosynthesis, initial reactions; fatty acid biosynthesis initiation (bacteria and plants)
Pathway class: Fatty Acid Biosynthesis Initiation
Part of: superpathway of fatty acid biosynthesis II (plant)
Linked pathways: an acetoacetyl-[acp] -> palmitate biosynthesis II (bacteria and plants) -> fatty acid elongation -- saturated; acetyl-CoA -> pyruvate decarboxylation to acetyl CoA
Evidence in the reference record: experimental

Summary (from the reference record of this pathway):
Plant fatty acids are synthesized mainly in leaf mesophyll cells, seeds, and oil-accumulating fruits. The process occurs mainly in plastids, although mitochondria are also capable of synthesizing fatty acids [PMID 14660674]. The initial condensation of an acetyl group and a malonyl group to give rise to acetoacetyl-ACP is carried out by the condensing enzyme β-ketoacyl-[acp] synthase III. This plant enzyme specifically uses a malonyl-[acp] and acetyl-CoA. There is no evidence for the existence of a other enzymes capable of using acetyl-ACP, as seen in bacteria (see superpathway of fatty acid biosynthesis initiation) [PMID 12624762]. acetyl-CoA carboxylase complex is the controlling point for the flux of carbon into lipids. It is a biotin-containing multi-enzyme complex with two activities, biotin carboxylase and carboxyl transferase, catalyzing two half reactions condensing HCO3- with acetyl-CoA to yield malonyl-CoA: 1) a [biotin carboxyl-carrier-protein dimer]-N6-biotinyl-L-lysine + hydrogen carbonate + ATP => phosphate + a [carboxyl-carrier protein dimer]-N6-carboxybiotinyl-L-lysine + ADP + H+ (biotin carboxylase) 2) acetyl-CoA + a [carboxyl-carrier protein dimer]-N6-carboxybiotinyl-L-lysine => malonyl-CoA + a [biotin carboxyl-carrier-protein dimer]-N6-biotinyl-L-lysine (carboxyl transferase) Plants generally have two isoforms of acetyl-CoA carboxylase, the heteromeric form and the homomeric form. The heteromeric form (seen here) is plastid-localized and is involved in fatty acid biosynthesis. The homomeric form is cytosolic and is involved in very-long-chain fatty acid biosynthesis and synthesis of flavonoids.

Reactions in order:
1. acetyl-CoA + a [carboxyl-carrier protein dimer]-N6-carboxybiotinyl-L-lysine => malonyl-CoA + a [biotin carboxyl-carrier-protein dimer]-N6-biotinyl-L-lysine (EC 2.1.3.15; RXN0-5055)
   no enzyme is linked to this step in the database
2. malonyl-CoA + a soluble [acyl-carrier protein] => coenzyme A + a malonyl-[acp] (EC 2.3.1.39; MALONYL-COA-ACP-TRANSACYL-RXN)
   enzyme: [acyl-carrier-protein] S-malonyltransferase, encoded by Misin02G377300, Misin01G386200
3. acetyl-CoA + a malonyl-[acp] + H+ => an acetoacetyl-[acp] + coenzyme A + CO2 (EC 2.3.1.180; 2.3.1.180-RXN)
   enzyme: beta-ketoacyl-ACP synthase, encoded by Misin11G232400, Misin12G246300

Genes (4): Misin02G377300, Misin01G386200, Misin11G232400, Misin12G246300
